MapMan bin: Cell wall organisation > lignin
Species: Brassica oleracea
Database: MapMan bin assignment (PLAZA 5.0)
Identifier: 21.6
Parent bin: Cell wall organisation
Child terms with annotated genes: Cell wall organisation > lignin > monolignol biosynthesis (48); Cell wall organisation > lignin > monolignol conjugation and polymerization (15); Cell wall organisation > lignin > monolignol glycosylation and deglycosylation (7)

Cell wall organisation > lignin > monolignol biosynthesis (48):
BolC1t00262H, BolC1t00442H, BolC1t00875H, BolC1t01910H, BolC1t01911H, BolC1t02135H, BolC1t02136H, BolC1t02358H, BolC1t02638H, BolC2t08498H, BolC2t08500H, BolC2t09703H, BolC3t14141H, BolC3t15111H, BolC3t18157H, BolC3t18848H, BolC3t19621H, BolC3t20902H, BolC3t21193H, BolC3t21224H, BolC4t21875H, BolC4t27020H, BolC4t28370H, BolC5t30148H, BolC5t33283H,
BolC6t35902H, BolC6t35906H, BolC6t36603H, BolC6t36868H, BolC6t38438H, BolC6t39227H, BolC6t40384H, BolC7t40495H, BolC7t42343H, BolC7t45855H, BolC7t46047H, BolC7t46229H, BolC7t46454H, BolC7t46471H, BolC7t46583H, BolC7t46752H, BolC8t48213H, BolC8t50012H, BolC8t52013H, BolC9t57053H, BolC9t57318H, BolC9t59993H, BolC9t59995H

Cell wall organisation > lignin > monolignol conjugation and polymerization (15):
BolC1t00249H BolC2t06025H BolC2t07292H BolC3t13775H BolC4t22568H BolC4t28145H BolC5t34345H BolC6t35246H BolC7t40876H BolC7t43080H BolC7t46595H BolC8t50242H BolC9t54081H BolC9t57967H BolC9t58119H

Cell wall organisation > lignin > monolignol glycosylation and deglycosylation (7):
- BolC7t45105H
- BolC7t45637H
- BolC1t02902H
- BolC7t45104H
- BolC9t54059H
- BolC1t03860H
- BolC7t43043H
